Organism: Enterococcus canis. Proteins placed by automatic annotation (unreviewed entries).

Other members. Genes: efp (RU97_GL002212, A0A1L8RED9), efp (RU97_GL000512, A0A1L8RKI2)

Pathway: polypeptide chain elongation (protein biosynthesis) in Enterococcus canis.
